Pathway: Lysine degradation - Achromobacter mucicolens
KEGG pathway amui00310
Organism: Achromobacter mucicolens (Prokaryotes > Bacteria > Betaproteobacteria > Achromobacter)
Genes are placed on KEGG's reference pathway by orthology. The organism may not use every step.
Only part of this genome's gene assignments is listed here.
Class: Metabolism > Amino acid metabolism

Reactions
- 5-Aminopentanoate <=> 5-Oxopentanoate. 5-Aminopentanoate + 2-Oxoglutarate <=> 5-Oxopentanoate + L-Glutamate (R02274, EC 2.6.1.48). Catalysed by 4-aminobutyrate aminotransferase / (S)-3-amino-2-methylpropionate transaminase / 5-aminovalerate transaminase: gabT (PE062_19120).
- 5-Oxopentanoate <=> Glutarate. 5-Oxopentanoate + NAD+ + H2O <=> Glutarate + NADH + H+ (R02401, EC 1.2.1.20). Catalysed by succinate-semialdehyde dehydrogenase / glutarate-semialdehyde dehydrogenase: PE062_10195, PE062_14395, PE062_15650, PE062_23405.
- Crotonoyl-CoA => (S)-3-Hydroxybutanoyl-CoA. (S)-3-Hydroxybutanoyl-CoA <=> Crotonoyl-CoA + H2O (R03026, EC 4.2.1.17). Catalysed by 3-hydroxyacyl-CoA dehydrogenase / enoyl-CoA hydratase / 3-hydroxybutyryl-CoA epimerase: PE062_14550.
- (S)-3-Hydroxybutanoyl-CoA <=> Acetoacetyl-CoA. (S)-3-Hydroxybutanoyl-CoA + NAD+ <=> Acetoacetyl-CoA + NADH + H+ (R01975, EC 1.1.1.35). Catalysed by 3-hydroxyacyl-CoA dehydrogenase / enoyl-CoA hydratase / 3-hydroxybutyryl-CoA epimerase: PE062_14550.
- Acetoacetyl-CoA => Acetyl-CoA. 2 Acetyl-CoA <=> CoA + Acetoacetyl-CoA (R00238, EC 2.3.1.9). Catalysed by acetyl-CoA C-acetyltransferase: PE062_11430, PE062_14160, PE062_14545.
- L-2-Aminoadipate 6-semialdehyde <=> L-2-Aminoadipate (R13037). Catalysed by L-aminoadipate-semialdehyde dehydrogenase: PE062_15505.
- [Dihydrolipoyllysine-residue succinyltransferase] S-glutaryldihydrolipoyllysine => Glutaryl-CoA. Glutaryl-CoA + Enzyme N6-(dihydrolipoyl)lysine <=> CoA + [Dihydrolipoyllysine-residue succinyltransferase] S-glutaryldihydrolipoyllysine (R02571, EC 2.3.1.61). Catalysed by 2-oxoglutarate dehydrogenase E2 component (dihydrolipoamide succinyltransferase): odhB (PE062_03490).
- Enzyme N6-(dihydrolipoyl)lysine => Enzyme N6-(lipoyl)lysine. Enzyme N6-(dihydrolipoyl)lysine + NAD+ <=> Enzyme N6-(lipoyl)lysine + NADH + H+ (R07618, EC 1.8.1.4). Catalysed by dihydrolipoyl dehydrogenase: PE062_09010, lpdA (PE062_21330).
- D-Lysine <=> 6-Amino-2-oxohexanoate. D-Lysine + 2-Oxo acid <=> 6-Amino-2-oxohexanoate + D-Amino acid (R02851, EC 2.6.1.21). Catalysed by D-alanine transaminase: PE062_22850.
